# Bladder cancer - Arvicola amphibius (Eurasian water vole)
KEGG pathway aamp05219
Organism: Arvicola amphibius (Eurasian water vole) (Eukaryotes > Animals > Mammals > Rodents)
Genes are placed on KEGG's reference pathway by orthology. The organism may not use every step.
Class: Human Diseases > Cancer: specific types

The urothelium covers the luminal surface of almost the entire urinary tract, extending from the renal pelvis, through the ureter and bladder, to the proximal urethra. The majority of urothelial carcinoma are bladder carcinomas, and urothelial carcinomas of the renal pelvis and ureter account for only approximately 7% of the total. Urothelial tumours arise and evolve through divergent phenotypic pathways. Some tumours progress from urothelial hyperplasia to low-grade non-invasive superficial papillary tumours. More aggressive variants arise either from flat, high-grade carcinoma in situ (CIS) and progress to invasive tumours, or they arise de novo as invasive tumours. Low-grade papillary tumors frequently show a constitutive activation of the receptor tyrosine kinase-Ras pathway, exhibiting activating mutations in the HRAS and fibroblast growth factor receptor 3 (FGFR3) genes. In contrast, CIS and invasive tumors frequently show alterations in the TP53 and RB genes and pathways. Invasion and metastases are promoted by several factors that alter the tumour microenvironment, including the aberrant expression of E-cadherins (E-cad), matrix metalloproteinases (MMPs), angiogenic factors such as vascular endothelial growth factor (VEGF).

Interactions and regulation (reference wiring, genes placed by orthology)
- Hras activates Braf group (Braf, Raf1, Araf, 119805902 [RAF1]).
- Braf group activates Map2k1/Map2k2 by phosphorylation.
- Map2k1/Map2k2 activates Mapk3/Mapk1 by phosphorylation.
- Mapk3/Mapk1 activates Rps6ka5 by phosphorylation.
- Fgfr3 group (Fgfr3, 119805744 [FGFR3], 119805838 [FGFR3], 119805841 [FGFR3], 119805848 [FGFR3], 119805908 [FGFR3], 119811014 [FGFR3], 119811259 [FGFR3]) acts indirectly on Hras group (Hras, Kras, Nras, 119804230 [KRAS]).
- Hras group activates Braf group.
- Rassf1 has lost its interaction with Hras group.
- Dapk3/Dapk2/Dapk1 has lost its interaction with Mapk3/Mapk1.
- 119817628 [CDKN2A] has lost its interaction with Mdm2.
- Mdm2 inhibits Tp53/119818608 [TP53].
- Cdkn1a has lost its interaction with the complex of Cdk4 + Ccnd1.
- The complex of Cdk4 + Ccnd1 phosphorylates Rb1.
- 119817628 [CDKN2A] has lost its interaction with the complex of Cdk4 + Ccnd1.
- E2f1/E2f2/E2f3 dissociates from Rb1.
- Egf activates Erbb2 and Egfr.

Genes
- Rb1 (119800094): retinoblastoma-associated protein [K06618]
- Hras (119800249): GTPase HRas isoform X1 [K02833]
- Egf (119800992): pro-epidermal growth factor [K04357]
- Nras (119801497): GTPase NRas [K07828]
- Mmp2 (119802075): 72 kDa type IV collagenase isoform X1 [K01398; EC 3.4.24.24]
- Cdh1 (119802116): cadherin-1 [K05689]
- Cdk4 (119803317): cyclin-dependent kinase 4 [K02089; EC 2.7.11.22]
- Mdm2 (119803501): E3 ubiquitin-protein ligase Mdm2 [K06643; EC 2.3.2.27]
- Dapk3 (119804027): death-associated protein kinase 3 isoform X1 [K08803; EC 2.7.11.1]
- 119804230: GTPase KRas [K07827]
- Araf (119805132): serine/threonine-protein kinase A-Raf isoform X1 [K08845; EC 2.7.11.1]
- 119805744: fibroblast growth factor receptor 3 [K05094; EC 2.7.10.1]
- 119805838: fibroblast growth factor receptor 3 [K05094; EC 2.7.10.1]
- 119805841: fibroblast growth factor receptor 3 [K05094; EC 2.7.10.1]
- 119805848: fibroblast growth factor receptor 3 [K05094; EC 2.7.10.1]
- 119805902: RAF proto-oncogene serine/threonine-protein kinase [K04366; EC 2.7.11.1]
- 119805908: fibroblast growth factor receptor 3 [K05094; EC 2.7.10.1]
- Kras (119806318): GTPase KRas isoform X1 [K07827]
- Braf (119806667): LOW QUALITY PROTEIN: serine/threonine-protein kinase B-raf [K04365; EC 2.7.11.1]
- Raf1 (119808272): RAF proto-oncogene serine/threonine-protein kinase isoform X1 [K04366; EC 2.7.11.1]
- Dapk2 (119809496): death-associated protein kinase 2 isoform X1 [K08803; EC 2.7.11.1]
- Map2k1 (119809903): dual specificity mitogen-activated protein kinase kinase 1 [K04368; EC 2.7.12.2]
- Rassf1 (119810324): ras association domain-containing protein 1 isoform X1 [K09850]
- 119810622: interstitial collagenase A-like [K01388; EC 3.4.24.7]
- 119811014: fibroblast growth factor receptor 3 [K05094; EC 2.7.10.1]
- 119811259: fibroblast growth factor receptor 3 [K05094; EC 2.7.10.1]
- Erbb2 (119811725): receptor tyrosine-protein kinase erbB-2 [K05083; EC 2.7.10.1]
- Fgfr3 (119812129): fibroblast growth factor receptor 3 isoform X1 [K05094; EC 2.7.10.1]
- Egfr (119812357): epidermal growth factor receptor isoform X1 [K04361; EC 2.7.10.1]
- Mapk3 (119813356): mitogen-activated protein kinase 3 [K04371; EC 2.7.11.24]
- Tp53 (119813419): cellular tumor antigen p53 [K04451]
- Src (119814345): proto-oncogene tyrosine-protein kinase Src [K05704; EC 2.7.10.2]
- Hbegf (119814969): proheparin-binding EGF-like growth factor [K08523]
- Mmp9 (119815014): matrix metalloproteinase-9 [K01403; EC 3.4.24.35]
- E2f1 (119815142): transcription factor E2F1 [K17454]
- Thbs1 (119815510): thrombospondin-1 [K16857]
- Dapk1 (119816614): death-associated protein kinase 1 [K08803; EC 2.7.11.1]
- E2f2 (119816691): transcription factor E2F2 [K09389]
- 119817628: cyclin-dependent kinase inhibitor 2A [K06621]
- E2f3 (119817711): transcription factor E2F3 isoform X1 [K06620]
- 119818608: cellular tumor antigen p53-like [K04451]
- Rps6ka5 (119819333): ribosomal protein S6 kinase alpha-5 isoform X1 [K04445; EC 2.7.11.1]
- Tymp (119822264): thymidine phosphorylase [K00758; EC 2.4.2.4]
- 119822340: vascular endothelial growth factor A [K05448]
- 119822341: vascular endothelial growth factor A [K05448]
- Myc (119822940): myc proto-oncogene protein [K04377]
- Cdkn1a (119823049): cyclin-dependent kinase inhibitor 1 [K06625]
- Upk3a (119824002): uroplakin-3a isoform X1 [K19520]
- Mapk1 (119824680): mitogen-activated protein kinase 1 [K04371; EC 2.7.11.24]
- Ccnd1 (119827335): G1/S-specific cyclin-D1 [K04503]
- Map2k2 (119827491): dual specificity mitogen-activated protein kinase kinase 2 [K04369; EC 2.7.12.2]

Diseases
- Bladder cancer (H00022)

Related pathways
- MAPK signaling pathway; ErbB signaling pathway; Cell cycle; p53 signaling pathway; VEGF signaling pathway; Adherens junction
